Organism: Thellungiella parvula
Source: PlantRegMap
Method: promoter motif matches that lie in conserved elements or pass the FunTFBS conservation filter

Targets with a functional binding site (FunTFBS) (29):
Tp1g17290, Tp1g20070, Tp1g22630, Tp1g34210, Tp1g38440, Tp1g41060, Tp2g07890, Tp2g13940, Tp2g28750, Tp3g05840, Tp3g07200, Tp3g19570, Tp4g03110, Tp4g21820, Tp5g04260, Tp5g04270, Tp5g09580, Tp5g10310, Tp5g12700, Tp5g13410, Tp5g24520, Tp6g07700, Tp6g15620, Tp6g21350, Tp6g35510,
Tp7g21470, Tp7g24080, Tp7g25130, Tp7g30620

Targets with a motif in a conserved element (135):
Tp1g00460, Tp1g03690, Tp1g04030, Tp1g05350, Tp1g05360, Tp1g08030, Tp1g08040, Tp1g08160, Tp1g10130, Tp1g15370, Tp1g15720, Tp1g15980, Tp1g17630, Tp1g19560, Tp1g20250, Tp1g26580, Tp1g27620, Tp1g29800, Tp1g31990, Tp1g34440, Tp1g35620, Tp1g36190, Tp1g37370, Tp1g38750, Tp2g04680,
Tp2g04800, Tp2g08900, Tp2g09290, Tp2g10560, Tp2g15510, Tp2g15520, Tp2g16030, Tp2g16590, Tp2g20150, Tp2g20970, Tp2g22930, Tp2g23200, Tp2g24290, Tp2g25240, Tp2g26810, Tp2g27180, Tp2g28590, Tp2g28760, Tp2g29260, Tp2g29750, Tp2g30360, Tp3g00170, Tp3g00240, Tp3g00300, Tp3g01350,
Tp3g01380, Tp3g02780, Tp3g04470, Tp3g04570, Tp3g06430, Tp3g06440, Tp3g10210, Tp3g11130, Tp3g11200, Tp3g15390, Tp3g16040, Tp3g16480, Tp3g21060, Tp3g23430, Tp3g23440, Tp3g27810, Tp3g29120, Tp3g31130, Tp3g31170, Tp4g00150, Tp4g04400, Tp4g10970, Tp4g14220, Tp4g16340, Tp4g17290,
Tp4g18530, Tp4g19940, Tp4g21540, Tp4g21830, Tp4g22940, Tp4g23430, Tp4g27700, Tp4g28400, Tp4g29180, Tp5g00380, Tp5g00460, Tp5g02700, Tp5g02890, Tp5g04250, Tp5g05050, Tp5g05190, Tp5g06040, Tp5g07160, Tp5g08000, Tp5g08700, Tp5g08890, Tp5g10080, Tp5g13200, Tp5g13670, Tp5g14500,
Tp5g22470, Tp5g24610, Tp5g28930, Tp5g29170, Tp5g29450, Tp5g30490, Tp5g36020, Tp6g08650, Tp6g12300, Tp6g13560, Tp6g15250, Tp6g17470, Tp6g17480, Tp6g20350, Tp6g22580, Tp6g27350, Tp6g27950, Tp6g35260, Tp6g37510, Tp6g37600, Tp6g37640, Tp6g40150, Tp6g40770, Tp7g08760, Tp7g18350,
Tp7g22900, Tp7g23920, Tp7g25050, Tp7g26220, Tp7g27350, Tp7g27360, Tp7g28380, Tp7g29810, Tp7g35240, Tp7g37000

Regulon: Tp7g21470 targets
